Organism: Solanum tuberosum
Source: MapMan bin assignment (Mercator4 v7, UniTato)

Genes assigned to this bin (1):
- Soltu.DM.06G009100

MapMan bin: 19 > 2 > 1 > 2 > 1 > 3
Identifier: 19.2.1.2.1.3
Parent bin: Protein homeostasis > ubiquitin-proteasome system > N-degron pathways > Arg/N-degron pathway > N-terminal modification
